One subsystem of EMBL GEMs Novosphingobium fuchskuhlense FNE08 7, a genome-scale metabolic model of Novosphingobium fuchskuhlense FNE08 7: 5 reactions and 3 genes.
The model file names no subsystems; reactions are grouped by the subsystem or pathway that their identifiers have in BiGG, VMH, KEGG or MetaCyc, so a group may be only a fragment of its pathway.

reaction | equation | compartment | EC | gene rule | PMID
Acetyl CoA C acyltransferase  decanoyl CoA | Acetyl-CoA + Decanoyl CoA <-> 3-Oxododecanoyl-CoA + CoA | cytosol | 2.3.1.16 | WP_067912752.1 | -
Acetyl CoA C acyltransferase  dodecanoyl CoA | Acetyl-CoA + Dodecanoyl CoA n C120CoA <-> 3-Oxotetradecanoyl-CoA + CoA | cytosol | - | WP_067912752.1 | -
Acyl CoA dehydrogenase  2 methylbutnoyl CoA | O2 + 2 2-Methylbutanoyl-CoA -> 2 H2O + 2 Trans-2-Methylbut-2-enoyl-CoA | cytosol | 1.3.99.2 | WP_067910687.1 | -
Acyl CoA dehydrogenase  decanoyl CoA | NAD+ + Decanoyl CoA <-> Trans-Dec-2-enoyl-CoA + H+ + NADH | cytosol | 1.1.1, 1.3.99.3 | WP_067906018.1 | -
Acyl CoA dehydrogenase  dodecanoyl CoA | NAD+ + Dodecanoyl CoA n C120CoA <-> H+ + NADH + Trans Dodec 2 enoyl CoA | cytosol | - | WP_067906018.1 | -

Subsystem: Lipids